Coenzyme F0 biosynthesis in Humibacter ginsenosidimutans

Class: Cofactor biosynthesis. Proteins placed by automatic annotation (unreviewed entries).

Member: 7,8-didemethyl-8-hydroxy-5-deazariboflavin synthase (EC 4.3.1.32). Genes: FPZ11_07345 (A0A5B8M8N1)
  5-amino-5-(4-hydroxybenzyl)-6-(D-ribitylimino)-5,6-dihydrouracil + S-adenosyl-L-methionine = 7,8-didemethyl-8-hydroxy-5-deazariboflavin + 5'-deoxyadenosine + L-methionine + NH4(+) + H(+) [RHEA:55204]
